AGORA2 Pseudomonas mendocina EGD AQ5: Exchange/demand reaction
Organism: Pseudomonas mendocina EGD AQ5
142 reactions and 105 genes.
Reactions are grouped by the subsystem they have in other AGORA2 strains.

- ATP + Water → ADP + proton + hydrogenphosphate in the cytoplasm. Demand for ATP, Cytosolic, no gene assigned.
- → DNA replication in the cytoplasm. DNA replication, encoded by O203_RS33605 and unknown gene and O203_RS42325 and O203_RS25685 and O203_RS33860 and O203_RS43455 and O203_RS43405 and O203_RS47600 and unknown gene and O203_RS25670 and O203_RS47610 and O203_RS40150 and unknown gene and O203_RS43450 and O203_RS25675 and unknown gene and O203_RS25205 and O203_RS35030 and O203_RS40780 and O203_RS28675 and O203_RS28660 and O203_RS42780 and O203_RS28340.
- → Protein biosynthesis in the cytoplasm. Protein biosynthesis, encoded by O203_RS40910 and O203_RS47050 and O203_RS40920 and O203_RS40140 and O203_RS47045 and O203_RS40935 and O203_RS48105 and unknown gene and O203_RS40885 and O203_RS35440 and O203_RS40890 and O203_RS47040 and O203_RS39555 and O203_RS25740 and O203_RS40850 and O203_RS35460 and O203_RS28890 and O203_RS47055 and O203_RS48100 and O203_RS28885 and O203_RS40845 and O203_RS42315 and O203_RS28345 and O203_RS35435 and O203_RS35490 and O203_RS35295 and O203_RS40860 and O203_RS40875 and O203_RS35035 and O203_RS40870 and O203_RS34575 and O203_RS35445 and O203_RS30340 and O203_RS28335 and O203_RS33815 and O203_RS30335 and O203_RS39150 and O203_RS40915 and O203_RS43280 and O203_RS45570 and O203_RS30060 and O203_RS40905 and O203_RS35465 and O203_RS39550 and O203_RS40820 and O203_RS38640 and O203_RS40880 and O203_RS40895 and O203_RS40855 and O203_RS32680 and O203_RS40865 and O203_RS40900 and O203_RS35505 and O203_RS40840 and O203_RS31980 and O203_RS28900 and unknown gene and O203_RS30070 and O203_RS40940 and O203_RS25860 and O203_RS40805 and O203_RS25665 and O203_RS40825 and O203_RS34170 and O203_RS25735 and O203_RS42400 and O203_RS38035 and O203_RS40815 and O203_RS40930 and (O203_RS30290 or O203_RS43460) and O203_RS40830 and O203_RS30065 and O203_RS40925 and O203_RS34415 and O203_RS30585 and O203_RS47065 and O203_RS30600.
- → RNA transcription in the cytoplasm. RNA transcription, encoded by unknown gene and O203_RS35060 and O203_RS35450 and O203_RS25660 and O203_RS39170 and unknown gene and O203_RS35025 and O203_RS40810 and O203_RS44860 and O203_RS35495 and unknown gene and O203_RS35455 and O203_RS33040.
Boundary reactions, cytoplasm, leaves the system: 4-Hydroxy-benzyl alcohol; 5-deoxyribose; 5-Methylthio-D-ribose.
Boundary reactions, extracellular, both ways: meso-2,6-Diaminoheptanedioate; 2-Hydroxyphenylacetate; Malonate; L-cysteate(1-); Acetate; Acetoacetate; N-acetyl-D-glucosamine; Adenosylcobalamin; L-alanine; L-alanyl-L-aspartate; L-alanyl-L-glutamine; L-alanyl-L-glutamate; L-alanylglycine; L-alanyl-L-histidine; L-alanyl-L-leucine; L-alanyl-L-threonine; L-arabinose; Arbutin; L-arginine; arsenite; arsenate; L-aspartate; (R)-3-hydroxybutyrate; Butyrate; butanesulfonate; benzoate; Benzamide; calcium(2+); Cob(I)alamin; Cob(II)alamin; Cadmium; L-cysteinylglycine; Choline; Chloride; Carbon dioxide; Co2+; cytosine; Cu2+; laurate; ethanesulfonate; Fe2+; Fe3+; Ferrichrome; Folate; D-Fructose; Fumarate; D-Galactarate; galactitol; D-Glucosamine; D-glucose; D-glucarate(2-); L-glutamate; Glycyl-L-asparagine; Glycyl-L-aspartate; glycine betaine; Glycerol; Glycerol 3-phosphate; Gly-Cys; Glycyl-L-glutamine; Glycyl-L-glutamate; Glycylleucine; Glycyl-L-methionine; Glycylphenylalanine; Glycylproline; Glycyl-L-tyrosine; Guanine; proton; Water; Hexadecanoate (n-C16:0); hexanesulfonate; Hg2+; L-histidine; Hypoxanthine; L-isoleucine; Isethionic acid; potassium; D-lactate; L-lactate; L-leucine; L-lysine; L-malate; Maltose; Maltohexaose; maltotriose; D-Mannose; D-Methionine; L-methionine; L-methionyl-L-alanine; L-methionine-R-sulfoxide; L-Methionine Sulfoxide; magnesium; Mn2+; D-Mannitol; 3-(n-Morpholino)Propanesulfonic Acid; Menaquinone 7; methanesulfonate; Sodium; Ammonium; NMN; Nitrite; Nitrate; O2; octadecanoate (n-C18:0); Ornithine; oxalate(2-); Lead; L-phenylalanine; Protoheme; hydrogenphosphate; (R)-Pantothenate; Diphosphate; L-proline; Putrescine; Riboflavin; Salicin; D-glucitol; L-serine; sulfate; Spermidine; Succinate; Sucrose; sulfoacetate; Taurine; Thiamin; Trehalose; thiosulfate(2-); tetradecanoate (n-C14:0); L-tyrosine; uracil; Urea; L-valine; Xanthine; Zinc.
Boundary reactions, cytoplasm, both ways: Produced biomass; Peptidoglycan polymer (n-1 subunits).

Genes: O203_RS33605, O203_RS42325, O203_RS25685, O203_RS33860, O203_RS43455, O203_RS43405, O203_RS47600, O203_RS25670, O203_RS47610, O203_RS40150, O203_RS43450, O203_RS25675, O203_RS25205, O203_RS35030, O203_RS40780, O203_RS28675, O203_RS28660, O203_RS42780, O203_RS28340, O203_RS40910, O203_RS47050, O203_RS40920, O203_RS40140, O203_RS47045, O203_RS40935, O203_RS48105, O203_RS40885, O203_RS35440, O203_RS40890, O203_RS47040, O203_RS39555, O203_RS25740, O203_RS40850, O203_RS35460, O203_RS28890, O203_RS47055, O203_RS48100, O203_RS28885, O203_RS40845, O203_RS42315, O203_RS28345, O203_RS35435, O203_RS35490, O203_RS35295, O203_RS40860, O203_RS40875, O203_RS35035, O203_RS40870, O203_RS34575, O203_RS35445, O203_RS30340, O203_RS28335, O203_RS33815, O203_RS30335, O203_RS39150, O203_RS40915, O203_RS43280, O203_RS45570, O203_RS30060, O203_RS40905, O203_RS35465, O203_RS39550, O203_RS40820, O203_RS38640, O203_RS40880, O203_RS40895, O203_RS40855, O203_RS32680, O203_RS40865, O203_RS40900, O203_RS35505, O203_RS40840, O203_RS31980, O203_RS28900, O203_RS30070, O203_RS40940, O203_RS25860, O203_RS40805, O203_RS25665, O203_RS40825, O203_RS34170, O203_RS25735, O203_RS42400, O203_RS38035, O203_RS40815, O203_RS40930, O203_RS30290, O203_RS43460, O203_RS40830, O203_RS30065, O203_RS40925, O203_RS34415, O203_RS30585, O203_RS47065, O203_RS30600, O203_RS35060, O203_RS35450, O203_RS25660, O203_RS39170, O203_RS35025, O203_RS40810, O203_RS44860, O203_RS35495, O203_RS35455, O203_RS33040